Clusters of the STRING functional association network
Organism: Coffea canephora
Each line gives the genes, then the name.

A0A068U0J6, A0A068U2N9, A0A068UJ08, A0A068UNK0, A0A068VGQ2 -> Peptide receptor activity, and Homeobox-leucine zipper protein, class I, plant
A0A068TP08, A0A068TVN6, A0A068UVV9, A0A068VMZ2, A0A068VN10 -> Mixed, incl. Ribosomal L18 of archaea, bacteria, mitoch. and chloroplast, and Pollen receptor-like kinase 1-6/SFR4-like
A0A068U0Z6, A0A068U8S4, A0A068URW5, A0A068V5G7, A0A068V9J2, A0A068VAL3, A0A068VHF3, A0A068VJ28 -> TRAM/LAG1/CLN8 homology domain, and Peptidyl-proline 4-dioxygenase activity
A0A068TLN2, A0A068TLW1, A0A068TN75, A0A068TRF7, A0A068TSJ7, A0A068TXC6, A0A068TXN7, A0A068TY82, A0A068TYH3, A0A068U2H8, A0A068U2Z3, A0A068U4H7, A0A068UA98, A0A068UE13, A0A068UP65, A0A068UPD2, A0A068URG5, A0A068US31, A0A068UTY1, A0A068UUS5, A0A068V1D1, A0A068V4W7, A0A068V4X2, A0A068V6R3, A0A068V7U2, A0A068V8H3, A0A068V9V0, A0A068VAW2, A0A068VD86, A0A068VEL8, A0A068VEX8, A0A068VEY8, A0A068VF49, A0A068VGA6, A0A068VGJ5, A0A068VGX1, A0A068VGX2, A0A068VH38, A0A068VH75, A0A068VH86, A0A068VHB0, A0A068VHJ0, A0A068VHY8, A0A068VKL9, A0A068VKM9, A0A068VKU1, A0A068VM71, A0A068VMM0, A0A068VMM1, A0A068VMN8, A0A068VMR7, A0A068VN73, A0A068VND4, A0A068VQY7 -> Mixed, incl. Leucine Rich Repeat, and Leucine Rich repeat
A0A068TLN2, A0A068TLW1, A0A068TN75, A0A068TRF7, A0A068TSJ7, A0A068TXC6, A0A068TXN7, A0A068TY82, A0A068TYH3, A0A068U2H8, A0A068U2Z3, A0A068UA98, A0A068UE13, A0A068UP65, A0A068UPD2, A0A068US31, A0A068UTY1, A0A068UUS5, A0A068V1D1, A0A068V4W7, A0A068V4X2, A0A068V6R3, A0A068V7U2, A0A068V8H3, A0A068V9V0, A0A068VAW2, A0A068VEL8, A0A068VEX8, A0A068VEY8, A0A068VF49, A0A068VGA6, A0A068VGJ5, A0A068VGX1, A0A068VGX2, A0A068VH38, A0A068VH75, A0A068VH86, A0A068VHB0, A0A068VHJ0, A0A068VHY8, A0A068VKL9, A0A068VKM9, A0A068VMM0, A0A068VMM1, A0A068VMN8, A0A068VMR7, A0A068VN73, A0A068VND4, A0A068VQY7 -> Mixed, incl. Leucine Rich Repeat, and Leucine Rich repeat
A0A068TLN2, A0A068TLW1, A0A068TN75, A0A068TRF7, A0A068TSJ7, A0A068TXC6, A0A068TXN7, A0A068TY82, A0A068U2H8, A0A068U2Z3, A0A068UA98, A0A068UP65, A0A068US31, A0A068UTY1, A0A068UUS5, A0A068V1D1, A0A068V4W7, A0A068V6R3, A0A068V7U2, A0A068V8H3, A0A068V9V0, A0A068VAW2, A0A068VEL8, A0A068VEX8, A0A068VF49, A0A068VGA6, A0A068VGX1, A0A068VGX2, A0A068VH38, A0A068VH75, A0A068VHB0, A0A068VHJ0, A0A068VHY8, A0A068VKL9, A0A068VMM0, A0A068VMM1, A0A068VMN8, A0A068VMR7, A0A068VN73, A0A068VQY7 -> Mixed, incl. Leucine Rich Repeat, and Leucine rich repeat
A0A068TN75, A0A068TRF7, A0A068TSJ7, A0A068TXC6, A0A068TXN7, A0A068U2H8, A0A068U2Z3, A0A068UA98, A0A068UP65, A0A068US31, A0A068UTY1, A0A068UUS5, A0A068V1D1, A0A068V4W7, A0A068V6R3, A0A068V8H3, A0A068V9V0, A0A068VAW2, A0A068VEL8, A0A068VEX8, A0A068VF49, A0A068VGA6, A0A068VGX1, A0A068VH75, A0A068VHJ0, A0A068VHY8, A0A068VKL9, A0A068VMM0, A0A068VMM1, A0A068VMR7, A0A068VN73, A0A068VQY7 -> Mixed, incl. Leucine Rich Repeat, and Leucine Rich repeat
A0A068TRF7, A0A068TSJ7, A0A068TXC6, A0A068TXN7, A0A068U2H8, A0A068UA98, A0A068UP65, A0A068US31, A0A068UUS5, A0A068V1D1, A0A068V4W7, A0A068V6R3, A0A068V8H3, A0A068V9V0, A0A068VAW2, A0A068VEL8, A0A068VGA6, A0A068VGX1, A0A068VH75, A0A068VHJ0, A0A068VHY8, A0A068VKL9, A0A068VMM0, A0A068VMM1, A0A068VMR7, A0A068VN73, A0A068VQY7 -> Mostly uncharacterized, incl. Detection of hormone stimulus, and Receptor-like protein RLP12/44/30/35
A0A068TRF7, A0A068TXC6, A0A068TXN7, A0A068U2H8, A0A068UA98, A0A068UP65, A0A068US31, A0A068UUS5, A0A068V1D1, A0A068V6R3, A0A068V8H3, A0A068VEL8, A0A068VGA6, A0A068VGX1, A0A068VH75, A0A068VHY8, A0A068VKL9, A0A068VMM1, A0A068VMR7, A0A068VN73, A0A068VQY7 -> Mostly uncharacterized, incl. Detection of hormone stimulus, and Receptor-like protein RLP12/44/30/35
A0A068TRF7, A0A068TXC6, A0A068TXN7, A0A068UA98, A0A068UP65, A0A068US31, A0A068UUS5, A0A068V1D1, A0A068V8H3, A0A068VGX1, A0A068VHY8, A0A068VKL9, A0A068VMM1, A0A068VMR7, A0A068VN73 -> Mixed, incl. Detection of hormone stimulus, and Receptor-like protein 23-like
A0A068TXC6, A0A068TXN7, A0A068UA98, A0A068UP65, A0A068US31, A0A068V1D1, A0A068VGX1 -> Mixed, incl. Detection of hormone stimulus, and Receptor-like protein 23-like
A0A068TRF7, A0A068UUS5, A0A068VMM1, A0A068VMR7, A0A068VN73 -> Mixed, incl. Brassinosteroid receptor BRI1, island domain, and Transmembrane receptor protein tyrosine kinase activity
A0A068U2H8, A0A068V6R3, A0A068VEL8, A0A068VGA6, A0A068VH75, A0A068VQY7 -> Mixed, incl. Receptor-like protein RLP12/44/30/35, and Leucine Rich Repeat
A0A068TN75, A0A068U2Z3, A0A068UTY1, A0A068VEX8, A0A068VF49 -> Leucine Rich Repeat
A0A068UPD2, A0A068VEY8, A0A068VGJ5, A0A068VKM9, A0A068VND4 -> Leucine Rich Repeat
A0A068TRE4, A0A068UGS1, A0A068VIV9, A0A068VIW7, A0A068VMD4, A0A068VPX0 -> Mixed, incl. Strigolactone metabolic process, and Leucine Rich repeat
A0A068TTC3, A0A068U6C3, A0A068V1U8, A0A068VG86, A0A068VK55 -> Cwf19-like protein, and Nuclease
A0A068TWE0, A0A068U1P1, A0A068U9M4, A0A068UAE9, A0A068UGY4, A0A068UJM5, A0A068V517, A0A068VDB9, A0A068VHP3, A0A068VJD1, A0A068VLG7, A0A068VMQ6 -> Mixed, incl. C-JID domain, and Powdery mildew resistance protein, RPW8 domain
A0A068UGY4, A0A068V517, A0A068VDB9, A0A068VHP3, A0A068VJD1 -> C-JID domain, and Peptide hormone binding
A0A068URE8, A0A068V5U1, A0A068V9F3, A0A068VBQ2, A0A068VE94 -> Mixed, incl. Probable inactive purple acid phosphatase 14/16/28/29, and Plasma-membrane choline transporter
A0A068UFU7, A0A068UPQ8, A0A068UXS5, A0A068V213, A0A068VD45 -> Mixed, incl. Methyl-CpG-binding domain-containing protein 10/11, and Thaumatin family
A0A068TNH4, A0A068U1L9, A0A068U8L7, A0A068UBT7, A0A068UHP4, A0A068UTQ8, A0A068V1Q4, A0A068VII1 -> Mixed, incl. Response to chitin, and SPARK domain
A0A068TRA3, A0A068TRC6, A0A068TSF6, A0A068TTC1, A0A068U798, A0A068UC33, A0A068UI09, A0A068UIK7, A0A068UL52, A0A068UZN0, A0A068VBW8 -> Mixed, incl. FLC EXPRESSOR/FLX-like, and Flowering
A0A068TRC6, A0A068TSF6, A0A068TTC1, A0A068UZN0, A0A068VBW8 -> Flowering, and FLC EXPRESSOR/FLX-like
A0A068TKR9, A0A068TKS9, A0A068TN85, A0A068TR27, A0A068TS53, A0A068TTA7, A0A068TVK0, A0A068TW08, A0A068U0C0, A0A068U0M6, A0A068U0N8, A0A068U0W1, A0A068U3U3, A0A068U584, A0A068U6D2, A0A068U6X1, A0A068U8D0, A0A068U8U5, A0A068U9X1, A0A068UB48, A0A068UBP9, A0A068UDP6, A0A068UDP7, A0A068UE27, A0A068UE85, A0A068UG53, A0A068UI46, A0A068UJN6, A0A068UKH1, A0A068UKN1, A0A068UNR7, A0A068UQG6, A0A068UTV7, A0A068UUU9, A0A068UW76, A0A068UWS7, A0A068UWV7, A0A068V2G1, A0A068V2V8, A0A068V457, A0A068V501, A0A068V5T5, A0A068V6G8, A0A068V6M5, A0A068V6P3, A0A068VAJ0, A0A068VAX3, A0A068VEF7, A0A068VG42, A0A068VGX7, A0A068VHS9, A0A068VIB8, A0A068VJP0, A0A068VJQ0, A0A068VL19, A0A068VM55, A0A068VNZ0 -> Mixed, incl. Ubiquitin-conjugating enzyme E2, catalytic domain homologues, and Ubiquitin domain
A0A068TKR9, A0A068TKS9, A0A068TN85, A0A068TR27, A0A068TS53, A0A068TTA7, A0A068TVK0, A0A068U0C0, A0A068U0M6, A0A068U0N8, A0A068U0W1, A0A068U3U3, A0A068U584, A0A068U6D2, A0A068U6X1, A0A068U8D0, A0A068U8U5, A0A068U9X1, A0A068UB48, A0A068UDP6, A0A068UDP7, A0A068UE27, A0A068UE85, A0A068UG53, A0A068UI46, A0A068UJN6, A0A068UKN1, A0A068UNR7, A0A068UQG6, A0A068UUU9, A0A068UW76, A0A068UWS7, A0A068UWV7, A0A068V2G1, A0A068V2V8, A0A068V457, A0A068V501, A0A068V5T5, A0A068V6G8, A0A068V6M5, A0A068V6P3, A0A068VAJ0, A0A068VAX3, A0A068VEF7, A0A068VGX7, A0A068VHS9, A0A068VIB8, A0A068VJP0, A0A068VJQ0, A0A068VL19, A0A068VM55, A0A068VNZ0 -> Mixed, incl. Ubiquitin-conjugating enzyme E2, and Ubiquitin domain
A0A068TN85, A0A068TR27, A0A068TS53, A0A068TVK0, A0A068U0C0, A0A068U0N8, A0A068U6X1, A0A068U9X1, A0A068UB48, A0A068UE85, A0A068UG53, A0A068UJN6, A0A068UKN1, A0A068UNR7, A0A068UQG6, A0A068UUU9, A0A068UW76, A0A068UWV7, A0A068V2G1, A0A068V2V8, A0A068V5T5, A0A068V6G8, A0A068V6M5, A0A068V6P3, A0A068VEF7, A0A068VGX7, A0A068VHS9, A0A068VIB8 -> Ubiquitin-conjugating enzyme E2, catalytic domain homologues, and Activated TAK1 mediates p38 MAPK activation
A0A068TN85, A0A068TR27, A0A068TS53, A0A068TVK0, A0A068U0C0, A0A068U0N8, A0A068U9X1, A0A068UE85, A0A068UG53, A0A068UKN1, A0A068UNR7, A0A068UQG6, A0A068UUU9, A0A068UW76, A0A068V2G1, A0A068V2V8, A0A068V5T5, A0A068V6G8, A0A068V6M5, A0A068VEF7, A0A068VGX7, A0A068VIB8 -> Synthesis of active ubiquitin: roles of E1 and E2 enzymes, and Ubiquitin-activating enzyme E1 FCCH domain
A0A068TR27, A0A068TVK0, A0A068U0N8, A0A068U9X1, A0A068UE85, A0A068UKN1, A0A068UNR7, A0A068UQG6, A0A068UW76, A0A068V2G1, A0A068V2V8, A0A068V5T5, A0A068V6G8, A0A068V6M5, A0A068VEF7, A0A068VGX7, A0A068VIB8 -> Synthesis of active ubiquitin: roles of E1 and E2 enzymes, and Ubiquitin-activating enzyme E1 FCCH domain
A0A068TVK0, A0A068U0N8, A0A068UNR7, A0A068V6M5, A0A068VGX7 -> Mixed, incl. Ubiquitin-activating enzyme E1 FCCH domain, and S27a-like superfamily
A0A068TR27, A0A068U9X1, A0A068UKN1, A0A068UQG6, A0A068V6G8 -> Ubiquitin-activating enzyme E1 FCCH domain, and Synthesis of active ubiquitin: roles of E1 and E2 enzymes
A0A068TN85, A0A068TS53, A0A068U0C0, A0A068UG53, A0A068UUU9 -> Cellular response to water stimulus, and Ubiquitin-conjugating enzyme, active site
A0A068TKR9, A0A068TKS9, A0A068TTA7, A0A068U0M6, A0A068U0W1, A0A068U3U3, A0A068U584, A0A068U6D2, A0A068U8D0, A0A068UDP6, A0A068UDP7, A0A068UE27, A0A068UI46, A0A068UWS7, A0A068V501, A0A068VAJ0, A0A068VAX3, A0A068VJP0, A0A068VL19, A0A068VM55, A0A068VNZ0 -> Mixed, incl. Ubiquitin domain, and Ubiquitin-dependent protein catabolic process via the N-end rule pathway
A0A068TKR9, A0A068U6D2, A0A068U8D0, A0A068UDP6, A0A068UWS7, A0A068V501, A0A068VAJ0, A0A068VJP0, A0A068VL19, A0A068VNZ0 -> Ubiquitin-dependent protein catabolic process via the N-end rule pathway, and Ubiquitin domain
A0A068TKR9, A0A068U8D0, A0A068UDP6, A0A068UWS7, A0A068V501 -> Zinc finger, ZZ-type, and Lipoprotein
A0A068TKS9, A0A068U0W1, A0A068U3U3, A0A068UDP7, A0A068UE27, A0A068UI46 -> Mixed, incl. E3 ubiquitin-protein ligase HECTD1/TRIP12-like, and Regulation of lipid catabolic process
A0A068U034, A0A068UBX5, A0A068UC10, A0A068UQ11, A0A068UZN7, A0A068V705 -> Mixed, incl. Plant seed peroxidase activity, and Protein K63-linked ubiquitination
A0A068TUM1, A0A068U9I3, A0A068UBB6, A0A068USD7, A0A068UW99, A0A068UX15, A0A068V0V5, A0A068V3J9, A0A068V649, A0A068V7D2, A0A068VHQ4 -> Mixed, incl. Ubiquitin-specific protease C-terminal, and Ubiquitin family
A0A068TUM1, A0A068UBB6, A0A068UX15, A0A068V0V5, A0A068V649, A0A068VHQ4 -> Mixed, incl. Ubiquitin-specific protease C-terminal, and DUSP-like superfamily
A0A068TLV3, A0A068U244, A0A068UPA5, A0A068UXF1, A0A068VHA1 -> Histone ubiquitination
